Organism: Davidia involucrata
Source: MapMan bin assignment (PLAZA 5.0)

Genes assigned to this bin (5):
Dinv13900 Dinv10839 Dinv12521 Dinv05418 Dinv29426

MapMan bin: Amino acid metabolism > biosynthesis > shikimate family > phenylalanine and tyrosine > arogenate dehydratase (ADT)
Identifier: 4.1.5.2.4
Parent bin: Amino acid metabolism > biosynthesis > shikimate family > phenylalanine and tyrosine
